Organism: Periplaneta americana. Proteins placed by automatic annotation (unreviewed entries).

Member: triose-phosphate isomerase (EC 5.3.1.1). Genes: A0A2P0XIH0
  D-glyceraldehyde 3-phosphate = dihydroxyacetone phosphate [RHEA:18585]

Pathway: gluconeogenesis (carbohydrate biosynthesis) in Periplaneta americana.
